Organism: Sphingomicrobium lutaoense. Proteins placed by automatic annotation (unreviewed entries).

Sub-pathway: L-cysteine from L-serine
Step 2 of 2: cysteine synthase (EC 2.5.1.47). Genes: FHS50_000317 (A0A839Z3X1)
  O-acetyl-L-serine + hydrogen sulfide = L-cysteine + acetate [RHEA:14829]

Pathway: L-cysteine biosynthesis (amino-acid biosynthesis) in Sphingomicrobium lutaoense.
